Carbohydrate-active enzymes of one genome, by CAZy family (locus or protein name [GenBank protein]).
Glycoside Hydrolases (GH) in 21 proteins; GlycosylTransferases (GT) in 30 proteins; Carbohydrate Esterases (CE) in 3 proteins; Auxiliary Activitys (AA) in 1 proteins; Carbohydrate-Binding Modules (CBM) in 3 proteins

GH1 (1): ACON3A_01685 (AscB) [XUZ12711.1]
GH3 (1): ACON3A_08830 (NagZ) [XUZ14037.1]
GH4 (1): ACON3A_15600 [XUZ11556.1]
GH23 (4): ACON3A_04545 (MltC) [XUZ13247.1]; ACON3A_03385 (SltY) [XUZ13028.1]; ACON3A_12290 [XUZ10946.1]; ACON3A_07405 (MltF) [XUZ13779.1]
GH23+CBM50+CBM50 (1): ACON3A_04020 (MltD) [XUZ13151.1]
GH24 (3): ACON3A_16340 [XUZ11699.1]; ACON3A_07110 [XUZ13723.1]; ACON3A_09060 [XUZ14080.1]
GH73 (1): ACON3A_13095 (FlgJ) [XUZ11095.1]
GH102 (1): ACON3A_15820 (MltA) [XUZ11600.1]
GH103 (1): ACON3A_11165 [XUZ10737.1]
GH105 (1): ACON3A_01965 [XUZ12765.1]
GH154 (1): ACON3A_02030 [XUZ12777.1]
GHnc (5): ACON3A_21550 [XUZ14550.1]; ACON3A_02445 [XUZ12853.1]; ACON3A_21095 [XUZ14383.1]; ACON3A_21905 [XUZ14684.1]; ACON3A_21770 [XUZ14657.1]
GT2 (5): ACON3A_19700 [XUZ12317.1]; ACON3A_12195 (ArnC) [XUZ10931.1]; ACON3A_19690 [XUZ12315.1]; ACON3A_19855 [XUZ12345.1]; ACON3A_03115 [XUZ12977.1]
GT4 (2): ACON3A_19880 [XUZ12350.1]; ACON3A_19695 [XUZ12316.1]
GT8 (2): ACON3A_19870 [XUZ12348.1]; ACON3A_19865 [XUZ12347.1]
GT9 (4): ACON3A_13075 (fragment) [XUZ11091.1]; ACON3A_19825 (RfaC) [XUZ14313.1]; ACON3A_19820 (RfaF) [XUZ12340.1]; ACON3A_19885 (RfaQ) [XUZ12351.1]
GT19 (1): ACON3A_15660 (LpxB) [XUZ11568.1]
GT25 (1): ACON3A_13080 [XUZ11092.1]
GT26 (1): ACON3A_18955 (WecG) [XUZ14310.1]
GT28 (1): ACON3A_06370 (MurG) [XUZ13585.1]
GT30 (1): ACON3A_19835 (WaaA) [XUZ12342.1]
GT51 (5): ACON3A_01815 [XUZ12736.1]; ACON3A_16765 (MtgA) [XUZ11777.1]; ACON3A_07640 (PbpC) [XUZ13825.1]; ACON3A_05370 (MrcB) [XUZ13396.1]; ACON3A_00565 (MrcA) [XUZ12502.1]
GT56 (1): ACON3A_18965 [XUZ12189.1]
GT83 (2): ACON3A_12180 (ArnT) [XUZ10928.1]; ACON3A_02495 (ArnT) [XUZ12862.1]
GT119 (2): ACON3A_06365 (FtsW) [XUZ13584.1]; ACON3A_15395 (MrdB) [XUZ11523.1]
GT120 (1): ACON3A_18960 (WzyE) [XUZ12188.1]
GT121 (1): ACON3A_19850 [XUZ12344.1]
CE9 (2): ACON3A_01980 (NagA) [XUZ12768.1]; ACON3A_15220 (NagA) [XUZ11500.1]
CE11 (1): ACON3A_06400 (LpxC) [XUZ13591.1]
AA10 (1): ACON3A_10250 [XUZ10565.1]
CBM50 (2): ACON3A_05045 (NlpD) [XUZ13335.1]; ACON3A_11310 (MepM) [XUZ10764.1]

The entry described above is Providencia huaxiensis Z39CR2471.